Target: Prkd2
Organism: Mus musculus (translated from human by orthology)
Evidence: text mining, prediction, high-throughput screens or automatic expansion of pathway diagrams; not curated as such by hand
Identifier: Q8BZ03
Protein name: Serine/threonine-protein kinase D2

Text-mined or predicted regulation:
- Hivep3 (Transcription factor HIVEP3) induces transcription of Prkd2 [ExTRI; PMID 19797895]
- Transcription factors without a cited paper, each regulates transcription of Prkd2: Ctcf, Egr1, Ets1, Fos, Mitf, Vdr [PAZAR, DoRothEA confidence D]; Elf1, Hbp1, Klf13, Maz, Nfyb, Six5, Sox9, Sp4, Zeb1, Zfp273, Zfp457, Zfp58, Zfp595, Zfp708, Zfp738, Zfp85, Znf728 [ReMap, DoRothEA confidence D]; Irf1, Nfya [HOCOMOCO, JASPAR, ReMap, DoRothEA confidence C]; Irf2 [HOCOMOCO, ReMap, DoRothEA confidence C]
- Phosphorylation at Ser244 by Cckbr [RLIMS-P, Sparser; PMID 17962809]
- Phosphorylation at Ser711 by Pxk [PhosphoNetworks]